Organism: Gossypium hirsutum
Source: MapMan bin assignment (PLAZA 5.0)

Genes assigned to this bin (6):
Gohir.A05G234900 Gohir.A06G044700 Gohir.A07G087200 Gohir.D05G237200 Gohir.D06G045200 Gohir.D07G092100

MapMan bin: Lipid metabolism > lipid trafficking > endoplasmic reticulum-plastid lipid transfer > long-chain acyl-CoA synthetase (LACS9)
Identifier: 5.8.2.5
Parent bin: Lipid metabolism > lipid trafficking > endoplasmic reticulum-plastid lipid transfer
